One subsystem of EMBL GEMs Caenispirillum salinarum AK4, a genome-scale metabolic model of Caenispirillum salinarum AK4: 7 reactions and 5 genes.
The model file names no subsystems; reactions are grouped by the subsystem or pathway that their identifiers have in BiGG, VMH, KEGG or MetaCyc, so a group may be only a fragment of its pathway.

1. L-alanine dehydrogenase, EC 1.4.1.1
   L-Alanine + H2O + NAD+ → H+ + NADH + Ammonium + Pyruvate  (cytosol)
   Genes: WP_009540111.1

2. Citramalate synthase
   Acetyl-CoA + H2O + Pyruvate → CoA + H+ + Citramalate  (cytosol)
   Genes: WP_043642800.1

3. Citramalate dehydratase
   Citramalate ⇌ H2O + Citraconate  (cytosol)

4. 3-methylmalate hydratase, EC 4.2.1.35
   H2O + Citraconate ⇌ D-erythro-3-Methylmalate  (cytosol)

5. 3-methylmalate dehydrogenase, EC 1.1.1
   NAD+ + D-erythro-3-Methylmalate → H+ + NADH + 2-methyl-3-oxosuccinate  (cytosol)
   Genes: WP_009540474.1

6. 2-methyl-3-oxosuccinate decarboxylation, EC 4.1.1.3
   H+ + 2-methyl-3-oxosuccinate → 2-Oxobutanoate + CO2  (cytosol)
   Genes: none (spontaneous)

7. Ornithine transacetylase, EC 2.3.1.35
   N2-Acetyl-L-ornithine + L-Glutamate ⇌ N-Acetyl-L-glutamate + Ornithine  (cytosol)
   Genes: WP_009539973.1 or WP_009540604.1

Subsystem: Amino Acid Metabolism